MapMan bin: Cell cycle organisation > organellar DNA replication > RNA primer removal > plastidial RNA exonuclease
Species: Solanum lycopersicum
Database: MapMan bin assignment (PLAZA 5.0)
Identifier: 13.5.6.1
Parent bin: Cell cycle organisation > organellar DNA replication > RNA primer removal

Genes assigned to this bin (1):
- LOC101264171 (uncharacterized LOC101264171)
